Glycerophospholipid metabolism in Erwinia rhapontici BIGb0435 (part 2 of 2)
Subsystem of AGORA2 Erwinia rhapontici BIGb0435, a genome-scale metabolic model of Erwinia rhapontici BIGb0435, version 2.01. It holds 190 reactions and 31 genes.

97. anteisopentadecanoyl-phosphatidylserine decarboxylase (PSDAI15), EC 4.1.1.65
   H+ + Phosphatidylserine (12-methyl-tetradecanoyl, anteiso-C15) => CO2 + Phosphatidylethanolamine (12-methyl-tetradecanoyl, anteiso-C15)  (cytosol)
   Genes: Erwinia_rhapontici_BIGb0435__.RAST.CDS.1788

98. anteisoheptadecanoyl-glycerol-3-phosphate O-acyltransferase (G3PATAI17), EC 2.3.1.15
   fa12coa,Anteiso-C17:0 CoA Anteisoheptadecanoyl-CoA + Glycerol 3-phosphate => 1-anteisoheptadecanoyl-sn-glycerol 3-phosphate (14-methyl-hexadecanoyl, anteiso-C17) + CoA  (cytosol)
   Genes: Erwinia_rhapontici_BIGb0435__.RAST.CDS.4927 or (Erwinia_rhapontici_BIGb0435__.RAST.CDS.1952 and Erwinia_rhapontici_BIGb0435__.RAST.CDS.2540)

99. anteisoheptadecanoyl-1-acylglycerol-3-phosphate O-acyltransferase (ACOAAGPATAI17), EC 2.3.1.51
   1-anteisoheptadecanoyl-sn-glycerol 3-phosphate (14-methyl-hexadecanoyl, anteiso-C17) + fa12coa,Anteiso-C17:0 CoA Anteisoheptadecanoyl-CoA => CoA + 1,2-dianteisoheptadecanoyl-sn-glycerol 3-phosphate (14-methyl-hexadecanoyl, anteiso-C17)  (cytosol)
   Genes: Erwinia_rhapontici_BIGb0435__.RAST.CDS.2507

100. anteisoheptadecanoyl-phosphatidate cytidylyltransferase (DASYNAI17), EC 2.7.7.41
   CTP + H+ + 1,2-dianteisoheptadecanoyl-sn-glycerol 3-phosphate (14-methyl-hexadecanoyl, anteiso-C17) => CDP-1,2-dianteisoheptadecanoylglycerol (14-methyl-hexadecanoyl, anteiso-C17) + Diphosphate  (cytosol)
   Genes: Erwinia_rhapontici_BIGb0435__.RAST.CDS.1363

101. anteisoheptadecanoyl-CDPdiacylglycerolsn-glycerol-3-phosphate 3-phosphatidyltransferase (PGSAAI17), EC 2.7.8.5
   CDP-1,2-dianteisoheptadecanoylglycerol (14-methyl-hexadecanoyl, anteiso-C17) + Glycerol 3-phosphate => CMP + H+ + Phosphatidylglycerophosphate (14-methyl-hexadecanoyl, anteiso-C17)  (cytosol)
   Genes: Erwinia_rhapontici_BIGb0435__.RAST.CDS.48

102. anteisoheptadecanoyl-Phosphatidylglycerophosphate phosphohydrolase (PGPPAI17), EC 3.1.3.27
   H2O + Phosphatidylglycerophosphate (14-methyl-hexadecanoyl, anteiso-C17) => Phosphatidylglycerol (14-methyl-hexadecanoyl, anteiso-C17) + phosphate  (cytosol)
   Genes: Erwinia_rhapontici_BIGb0435__.RAST.CDS.4180 or Erwinia_rhapontici_BIGb0435__.RAST.CDS.1143

103. anteisoheptadecanoyl-CDPdiacylglycerol-serine O-phosphatidyltransferase (PSSAAI17), EC 2.7.8.8
   CDP-1,2-dianteisoheptadecanoylglycerol (14-methyl-hexadecanoyl, anteiso-C17) + L-serine => CMP + H+ + Phosphatidylserine (14-methyl-hexadecanoyl, anteiso-C17)  (cytosol)
   Genes: Erwinia_rhapontici_BIGb0435__.RAST.CDS.3629

104. anteisoheptadecanoyl-phosphatidylserine decarboxylase (PSDAI17), EC 4.1.1.65
   H+ + Phosphatidylserine (14-methyl-hexadecanoyl, anteiso-C17) => CO2 + Phosphatidylethanolamine (14-methyl-hexadecanoyl, anteiso-C17)  (cytosol)
   Genes: Erwinia_rhapontici_BIGb0435__.RAST.CDS.1788

105. isotetradecanoyl-glycerol-3-phosphate O-acyltransferase (G3PATI14), EC 2.3.1.15
   Glycerol 3-phosphate + H+ + fa1coa,Iso-C14:0 CoA Isotetradecanoyl-CoA => 1-isotetradecanoyl-sn-glycerol 3-phosphate (12-methyl-tridecanoyl, iso-C14) + CoA  (cytosol)
   Genes: Erwinia_rhapontici_BIGb0435__.RAST.CDS.4927 or (Erwinia_rhapontici_BIGb0435__.RAST.CDS.2540 and Erwinia_rhapontici_BIGb0435__.RAST.CDS.1952)

106. isotetradecanoyl-1-acylglycerol-3-phosphate O-acyltransferase (ACOAAGPATI14), EC 2.3.1.51
   1-isotetradecanoyl-sn-glycerol 3-phosphate (12-methyl-tridecanoyl, iso-C14) + fa1coa,Iso-C14:0 CoA Isotetradecanoyl-CoA => CoA + H+ + 1,2-diisotetradecanoyl-sn-glycerol 3-phosphate (12-methyl-tridecanoyl, iso-C14)  (cytosol)
   Genes: Erwinia_rhapontici_BIGb0435__.RAST.CDS.2507

107. isotetradecanoyl-phosphatidate cytidylyltransferase (DASYNI14), EC 2.7.7.41
   CTP + H+ + 1,2-diisotetradecanoyl-sn-glycerol 3-phosphate (12-methyl-tridecanoyl, iso-C14) => CDP-1,2-diisotetradecanoylglycerol (12-methyl-tridecanoyl, iso-C14) + Diphosphate  (cytosol)
   Genes: Erwinia_rhapontici_BIGb0435__.RAST.CDS.1363

108. isotetradecanoyl-CDPdiacylglycerolsn-glycerol-3-phosphate 3-phosphatidyltransferase (PGSAI14), EC 2.7.8.5
   CDP-1,2-diisotetradecanoylglycerol (12-methyl-tridecanoyl, iso-C14) + Glycerol 3-phosphate => CMP + H+ + Phosphatidylglycerophosphate (12-methyltridecanoyl, iso-C14)  (cytosol)
   Genes: Erwinia_rhapontici_BIGb0435__.RAST.CDS.48

109. isotetradecanoyl-Phosphatidylglycerophosphate phosphohydrolase (PGPPI14), EC 3.1.3.27
   H2O + Phosphatidylglycerophosphate (12-methyltridecanoyl, iso-C14) => Phosphatidylglycerol (12-methyltridecanoyl, iso-C14) + phosphate  (cytosol)
   Genes: Erwinia_rhapontici_BIGb0435__.RAST.CDS.4180 or Erwinia_rhapontici_BIGb0435__.RAST.CDS.1143

110. isotetradecanoyl-CDPdiacylglycerol-serine O-phosphatidyltransferase (PSSAI14), EC 2.7.8.8
   CDP-1,2-diisotetradecanoylglycerol (12-methyl-tridecanoyl, iso-C14) + L-serine => CMP + H+ + Phosphatidylserine (12-methyl-tridecanoyl, iso-C14)  (cytosol)
   Genes: Erwinia_rhapontici_BIGb0435__.RAST.CDS.3629

111. isotetradecanoyl-phosphatidylserine decarboxylase (PSDI14), EC 4.1.1.65
   H+ + Phosphatidylserine (12-methyl-tridecanoyl, iso-C14) => CO2 + Phosphatidylethanolamine (12-methyl-tridecanoyl, iso-C14)  (cytosol)
   Genes: Erwinia_rhapontici_BIGb0435__.RAST.CDS.1788

112. isopentadecanoyl-glycerol-3-phosphate O-acyltransferase (G3PATI15), EC 2.3.1.15
   Glycerol 3-phosphate + H+ + fa3coa,Iso-C15:0 CoA Isopentadecanoyl-CoA => 1-isopentadecanoyl-sn-glycerol 3-phosphate (13-methyl-tetradecanoyl, iso-C15) + CoA  (cytosol)
   Genes: Erwinia_rhapontici_BIGb0435__.RAST.CDS.4927 or (Erwinia_rhapontici_BIGb0435__.RAST.CDS.2540 and Erwinia_rhapontici_BIGb0435__.RAST.CDS.1952)

113. isopentadecanoyl-1-acylglycerol-3-phosphate O-acyltransferase (ACOAAGPATI15), EC 2.3.1.51
   1-isopentadecanoyl-sn-glycerol 3-phosphate (13-methyl-tetradecanoyl, iso-C15) + fa3coa,Iso-C15:0 CoA Isopentadecanoyl-CoA => CoA + H+ + 1,2-diisopentadecanoyl-sn-glycerol 3-phosphate (13-methyl-tetradecanoyl, iso-C15)  (cytosol)
   Genes: Erwinia_rhapontici_BIGb0435__.RAST.CDS.2507

114. isopentadecanoyl-phosphatidate cytidylyltransferase (DASYNI15), EC 2.7.7.41
   CTP + H+ + 1,2-diisopentadecanoyl-sn-glycerol 3-phosphate (13-methyl-tetradecanoyl, iso-C15) => CDP-1,2-diisopentadecanoylglycerol (13-methyl-tetradecanoyl, iso-C15) + Diphosphate  (cytosol)
   Genes: Erwinia_rhapontici_BIGb0435__.RAST.CDS.1363

115. isopentadecanoyl-CDPdiacylglycerolsn-glycerol-3-phosphate 3-phosphatidyltransferase (PGSAI15), EC 2.7.8.5
   CDP-1,2-diisopentadecanoylglycerol (13-methyl-tetradecanoyl, iso-C15) + Glycerol 3-phosphate => CMP + H+ + Phosphatidylglycerophosphate (13-methyltetradecanoyl, iso-C15)  (cytosol)
   Genes: Erwinia_rhapontici_BIGb0435__.RAST.CDS.48

116. isopentadecanoyl-Phosphatidylglycerophosphate phosphohydrolase (PGPPI15), EC 3.1.3.27
   H2O + Phosphatidylglycerophosphate (13-methyltetradecanoyl, iso-C15) => Phosphatidylglycerol (13-methyltetradecanoyl, iso-C15) + phosphate  (cytosol)
   Genes: Erwinia_rhapontici_BIGb0435__.RAST.CDS.4180 or Erwinia_rhapontici_BIGb0435__.RAST.CDS.1143

117. isopentadecanoyl-CDPdiacylglycerol-serine O-phosphatidyltransferase (PSSAI15), EC 2.7.8.8
   CDP-1,2-diisopentadecanoylglycerol (13-methyl-tetradecanoyl, iso-C15) + L-serine => CMP + H+ + Phosphatidylserine (13-methyl-tetradecanoyl, iso-C15)  (cytosol)
   Genes: Erwinia_rhapontici_BIGb0435__.RAST.CDS.3629

118. isopentadecanoyl-phosphatidylserine decarboxylase (PSDI15), EC 4.1.1.65
   H+ + Phosphatidylserine (13-methyl-tetradecanoyl, iso-C15) => CO2 + Phosphatidylethanolamine (13-methyl-tetradecanoyl, iso-C15)  (cytosol)
   Genes: Erwinia_rhapontici_BIGb0435__.RAST.CDS.1788

119. isohexadecanoyl-glycerol-3-phosphate O-acyltransferase (G3PATI16), EC 2.3.1.15
   Glycerol 3-phosphate + H+ + fa6coa,Iso-C16:0 CoA Isohexadecanoyl-CoA => 1-isohexadecanoyl-sn-glycerol 3-phosphate (14-methyl-pentadecanoyl, iso-C16) + CoA  (cytosol)
   Genes: Erwinia_rhapontici_BIGb0435__.RAST.CDS.4927 or (Erwinia_rhapontici_BIGb0435__.RAST.CDS.1952 and Erwinia_rhapontici_BIGb0435__.RAST.CDS.2540)

120. isohexadecanoyl-1-acylglycerol-3-phosphate O-acyltransferase (ACOAAGPATI16), EC 2.3.1.51
   1-isohexadecanoyl-sn-glycerol 3-phosphate (14-methyl-pentadecanoyl, iso-C16) + fa6coa,Iso-C16:0 CoA Isohexadecanoyl-CoA => CoA + H+ + 1,2-diisohexadecanoyl-sn-glycerol 3-phosphate (14-methyl-pentadecanoyl, iso-C16)  (cytosol)
   Genes: Erwinia_rhapontici_BIGb0435__.RAST.CDS.2507

121. isohexadecanoyl-phosphatidate cytidylyltransferase (DASYNI16), EC 2.7.7.41
   CTP + H+ + 1,2-diisohexadecanoyl-sn-glycerol 3-phosphate (14-methyl-pentadecanoyl, iso-C16) => CDP-1,2-diisohexadecanoylglycerol (14-methyl-pentadecanoyl, iso-C16) + Diphosphate  (cytosol)
   Genes: Erwinia_rhapontici_BIGb0435__.RAST.CDS.1363

122. isohexadecanoyl-CDPdiacylglycerolsn-glycerol-3-phosphate 3-phosphatidyltransferase (PGSAI16), EC 2.7.8.5
   CDP-1,2-diisohexadecanoylglycerol (14-methyl-pentadecanoyl, iso-C16) + Glycerol 3-phosphate => CMP + H+ + Phosphatidylglycerophosphate (14-methylpentadecanoyl, iso-C16)  (cytosol)
   Genes: Erwinia_rhapontici_BIGb0435__.RAST.CDS.48

123. isohexadecanoyl-Phosphatidylglycerophosphate phosphohydrolase (PGPPI16), EC 3.1.3.27
   H2O + Phosphatidylglycerophosphate (14-methylpentadecanoyl, iso-C16) => Phosphatidylglycerol (14-methylpentadecanoyl, iso-C16) + phosphate  (cytosol)
   Genes: Erwinia_rhapontici_BIGb0435__.RAST.CDS.4180 or Erwinia_rhapontici_BIGb0435__.RAST.CDS.1143

124. isohexadecanoyl-CDPdiacylglycerol-serine O-phosphatidyltransferase (PSSAI16), EC 2.7.8.8
   CDP-1,2-diisohexadecanoylglycerol (14-methyl-pentadecanoyl, iso-C16) + L-serine => CMP + H+ + Phosphatidylserine (14-methyl-pentadecanoyl, iso-C16)  (cytosol)
   Genes: Erwinia_rhapontici_BIGb0435__.RAST.CDS.3629

125. isohexadecanoyl-phosphatidylserine decarboxylase (PSDI16), EC 4.1.1.65
   H+ + Phosphatidylserine (14-methyl-pentadecanoyl, iso-C16) => CO2 + Phosphatidylethanolamine (14-methyl-pentadecanoyl, iso-C16)  (cytosol)
   Genes: Erwinia_rhapontici_BIGb0435__.RAST.CDS.1788

126. isoheptadecanoyl-glycerol-3-phosphate O-acyltransferase (G3PATI17), EC 2.3.1.15
   Glycerol 3-phosphate + fa11coa, Iso-C17:0 CoA Isoheptadecanoyl-CoA => 1-isoheptadecanoyl-sn-glycerol 3-phosphate (15-methyl-hexadecanoyl, iso-C17) + CoA  (cytosol)
   Genes: Erwinia_rhapontici_BIGb0435__.RAST.CDS.4927 or (Erwinia_rhapontici_BIGb0435__.RAST.CDS.2540 and Erwinia_rhapontici_BIGb0435__.RAST.CDS.1952)

127. isoheptadecanoyl-1-acylglycerol-3-phosphate O-acyltransferase (ACOAAGPATI17), EC 2.3.1.51
   1-isoheptadecanoyl-sn-glycerol 3-phosphate (15-methyl-hexadecanoyl, iso-C17) + fa11coa, Iso-C17:0 CoA Isoheptadecanoyl-CoA => CoA + 1,2-diisoheptadecanoyl-sn-glycerol 3-phosphate (15-methyl-hexadecanoyl, iso-C17)  (cytosol)
   Genes: Erwinia_rhapontici_BIGb0435__.RAST.CDS.2507

128. isoheptadecanoyl-phosphatidate cytidylyltransferase (DASYNI17), EC 2.7.7.41
   CTP + H+ + 1,2-diisoheptadecanoyl-sn-glycerol 3-phosphate (15-methyl-hexadecanoyl, iso-C17) => CDP-1,2-diisoheptadecanoylglycerol (15-methyl-hexadecanoyl, iso-C17) + Diphosphate  (cytosol)
   Genes: Erwinia_rhapontici_BIGb0435__.RAST.CDS.1363

129. isoheptadecanoyl-CDPdiacylglycerolsn-glycerol-3-phosphate 3-phosphatidyltransferase (PGSAI17), EC 2.7.8.5
   CDP-1,2-diisoheptadecanoylglycerol (15-methyl-hexadecanoyl, iso-C17) + Glycerol 3-phosphate => CMP + H+ + Phosphatidylglycerophosphate (15-methyl-hexadecanoyl, iso-C17)  (cytosol)
   Genes: Erwinia_rhapontici_BIGb0435__.RAST.CDS.48

130. isoheptadecanoyl-Phosphatidylglycerophosphate phosphohydrolase (PGPPI17), EC 3.1.3.27
   H2O + Phosphatidylglycerophosphate (15-methyl-hexadecanoyl, iso-C17) => Phosphatidylglycerol (15-methyl-hexadecanoyl, iso-C17) + phosphate  (cytosol)
   Genes: Erwinia_rhapontici_BIGb0435__.RAST.CDS.4180 or Erwinia_rhapontici_BIGb0435__.RAST.CDS.1143

131. isoheptadecanoyl-CDPdiacylglycerol-serine O-phosphatidyltransferase (PSSAI17), EC 2.7.8.8
   CDP-1,2-diisoheptadecanoylglycerol (15-methyl-hexadecanoyl, iso-C17) + L-serine => CMP + H+ + Phosphatidylserine (15-methyl-hexadecanoyl, iso-C17)  (cytosol)
   Genes: Erwinia_rhapontici_BIGb0435__.RAST.CDS.3629

132. isoheptadecanoyl-phosphatidylserine decarboxylase (PSDI17), EC 4.1.1.65
   H+ + Phosphatidylserine (15-methyl-hexadecanoyl, iso-C17) => CO2 + Phosphatidylethanolamine (15-methyl-hexadecanoyl, iso-C17)  (cytosol)
   Genes: Erwinia_rhapontici_BIGb0435__.RAST.CDS.1788

133. glycerol-3-phosphate dehydrogenase (NADP) (G3PD2), EC 1.1.1.94
   Glycerol 3-phosphate + NADP+ => Dihydroxyacetone phosphate + H+ + NADPH  (cytosol)
   Genes: Erwinia_rhapontici_BIGb0435__.RAST.CDS.4300

134. glycerol-3-phosphate dehydrogenase (ubiquinone-8) (G3PD5), EC 1.1.99.5
   Glycerol 3-phosphate + Ubiquinone-8 => Dihydroxyacetone phosphate + Ubiquinol-8  (cytosol)
   Genes: Erwinia_rhapontici_BIGb0435__.RAST.CDS.4540

135. glycerol-3-phosphate dehydrogenase (menaquinone-8) (G3PD6), EC 1.1.99.5
   Glycerol 3-phosphate + Menaquinone 8 => Dihydroxyacetone phosphate + Menaquinol 8  (cytosol)
   Genes: Erwinia_rhapontici_BIGb0435__.RAST.CDS.4540

136. glycerol-3-phosphate dehydrogenase (demethylmenaquinone-8) (G3PD7), EC 1.1.99.5
   2-Demethylmenaquinone 8 + Glycerol 3-phosphate => 2-Demethylmenaquinol 8 + Dihydroxyacetone phosphate  (cytosol)
   Genes: Erwinia_rhapontici_BIGb0435__.RAST.CDS.4540

137. glycerol 3 phosphate dehydrogenase FAD irreversible (G3PD8i)
   FAD + Glycerol 3-phosphate => Dihydroxyacetone phosphate + FADH2  (cytosol)
   Genes: Erwinia_rhapontici_BIGb0435__.RAST.CDS.4540

138. Phosphatidylserine syntase (n-C14:0) (PSSA140), EC 2.7.8.8
   CDP-1,2-ditetradecanoylglycerol + L-serine => CMP + H+ + phosphatidylserine (ditetradecanoyl, n-C14:0)  (cytosol)
   Genes: Erwinia_rhapontici_BIGb0435__.RAST.CDS.3629

139. Phosphatidylserine decarboxylase (n-C14:0) (PSD140), EC 4.1.1.65
   H+ + phosphatidylserine (ditetradecanoyl, n-C14:0) => CO2 + phosphatidylethanolamine (ditetradecanoyl, n-C14:0)  (cytosol)
   Genes: Erwinia_rhapontici_BIGb0435__.RAST.CDS.1788

140. diacylglycerol kinase (n-C12:0) (DAGK120), EC 2.7.1.107
   1,2-Diacyl-sn-glycerol (didodecanoyl, n-C12:0) + ATP => ADP + H+ + 1,2-didodecanoyl-sn-glycerol 3-phosphate  (cytosol)
   Genes: Erwinia_rhapontici_BIGb0435__.RAST.CDS.4928

141. diacylglycerol kinase (n-C14:0) (DAGK140), EC 2.7.1.107
   1,2-Diacyl-sn-glycerol (ditetradecanoyl, n-C14:0) + ATP => ADP + H+ + 1,2-ditetradecanoyl-sn-glycerol 3-phosphate  (cytosol)
   Genes: Erwinia_rhapontici_BIGb0435__.RAST.CDS.4928

142. diacylglycerol kinase (n-C14:1) (DAGK141), EC 2.7.1.107
   1,2-Diacyl-sn-glycerol (ditetradec-7-enoyl, n-C14:1) + ATP => ADP + H+ + 1,2-ditetradec-7-enoyl-sn-glycerol 3-phosphate  (cytosol)
   Genes: Erwinia_rhapontici_BIGb0435__.RAST.CDS.4928

143. diacylglycerol kinase (n-C16:0) (DAGK160), EC 2.7.1.107
   1,2-Diacyl-sn-glycerol (dihexadecanoyl, n-C16:0) + ATP => ADP + H+ + 1,2-dihexadecanoyl-sn-glycerol 3-phosphate  (cytosol)
   Genes: Erwinia_rhapontici_BIGb0435__.RAST.CDS.4928

144. diacylglycerol kinase (n-C16:1) (DAGK161), EC 2.7.1.107
   1,2-Diacyl-sn-glycerol (dihexadec-9-enoyl, n-C16:1) + ATP => ADP + H+ + 1,2-dihexadec-9-enoyl-sn-glycerol 3-phosphate  (cytosol)
   Genes: Erwinia_rhapontici_BIGb0435__.RAST.CDS.4928

145. diacylglycerol kinase (n-C18:0) (DAGK180), EC 2.7.1.107
   1,2-Diacyl-sn-glycerol (dioctadecanoyl, n-C18:0) + ATP => ADP + H+ + 1,2-dioctadecanoyl-sn-glycerol 3-phosphate  (cytosol)
   Genes: Erwinia_rhapontici_BIGb0435__.RAST.CDS.4928

146. diacylglycerol kinase (n-C18:1) (DAGK181), EC 2.7.1.107
   1,2-Diacyl-sn-glycerol (dioctadec-11-enoyl, n-C18:1) + ATP => ADP + H+ + 1,2-dioctadec-11-enoyl-sn-glycerol 3-phosphate  (cytosol)
   Genes: Erwinia_rhapontici_BIGb0435__.RAST.CDS.4928

147. Glycerophosphodiester Phosphodiesterase (Glycerophosphocholine) (GPDDA1), EC 3.1.4.2, 3.1.4.46
   sn-Glycero-3-phosphocholine + H2O => Choline + Glycerol 3-phosphate + H+  (cytosol)
   Genes: Erwinia_rhapontici_BIGb0435__.RAST.CDS.4520 or Erwinia_rhapontici_BIGb0435__.RAST.CDS.4750

148. anteisoheptadecanoyl-Diacylglycerol kinase (IAHDGK), EC 2.7.1.107
   1,2-Dianteisoheptadecanoyl-sn-glycerol + ATP => ADP + H+ + 1,2-dianteisoheptadecanoyl-sn-glycerol 3-phosphate (14-methyl-hexadecanoyl, anteiso-C17)  (cytosol)
   Genes: Erwinia_rhapontici_BIGb0435__.RAST.CDS.4928

149. anteisopentadecanoyl-Diacylglycerol kinase (IAPDGK), EC 2.7.1.107
   1,2-Dianteisopentadecanoyl-sn-glycerol + ATP => ADP + H+ + 1,2-dianteisopentadecanoyl-sn-glycerol 3-phosphate (12-methyl-tetradecanoyl, anteiso-C15)  (cytosol)
   Genes: Erwinia_rhapontici_BIGb0435__.RAST.CDS.4928

150. isoheptadecanoyl-Diacylglycerol kinase (IHDGK), EC 2.7.1.107
   1,2-Diisoheptadecanoyl-sn-glycerol + ATP => ADP + H+ + 1,2-diisoheptadecanoyl-sn-glycerol 3-phosphate (15-methyl-hexadecanoyl, iso-C17)  (cytosol)
   Genes: Erwinia_rhapontici_BIGb0435__.RAST.CDS.4928

151. isohexadecanoyl-Diacylglycerol kinase (IHXDGK), EC 2.7.1.107
   1,2-Diisohexadecanoyl-sn-glycerol + ATP => ADP + H+ + 1,2-diisohexadecanoyl-sn-glycerol 3-phosphate (14-methyl-pentadecanoyl, iso-C16)  (cytosol)
   Genes: Erwinia_rhapontici_BIGb0435__.RAST.CDS.4928

152. isopentadecanoyl-Diacylglycerol kinase (IPDGK), EC 2.7.1.107
   1,2-Diisopentadecanoyl-sn-glycerol + ATP => ADP + H+ + 1,2-diisopentadecanoyl-sn-glycerol 3-phosphate (13-methyl-tetradecanoyl, iso-C15)  (cytosol)
   Genes: Erwinia_rhapontici_BIGb0435__.RAST.CDS.4928

153. isotetradecanoyl-Diacylglycerol kinase (ITDGK), EC 2.7.1.107
   1,2-Diisotetradecanoyl-sn-glycerol + ATP => ADP + H+ + 1,2-diisotetradecanoyl-sn-glycerol 3-phosphate (12-methyl-tridecanoyl, iso-C14)  (cytosol)
   Genes: Erwinia_rhapontici_BIGb0435__.RAST.CDS.4928

154. Lysophospholipase L1 (2-acylglycerophosphoethanolamine, n-C12:0) (LPLIPAL1E120), EC 3.1.1.5
   1-Acyl-sn-glycero-3-phosphoethanolamine (n-C12:0) + H2O => laurate + sn-Glycero-3-phosphoethanolamine + H+  (cytosol)
   Genes: Erwinia_rhapontici_BIGb0435__.RAST.CDS.4752

155. Glycerophosphodiester phosphodiesterase (Glycerophosphoethanolamine) (GPDDA2), EC 3.1.4.46
   sn-Glycero-3-phosphoethanolamine + H2O => Ethanolamine + Glycerol 3-phosphate + H+  (cytosol)
   Genes: Erwinia_rhapontici_BIGb0435__.RAST.CDS.4520 or Erwinia_rhapontici_BIGb0435__.RAST.CDS.4750

156. Lysophospholipase L1 (2-acylglycerophosphoethanolamine, n-C14:0) (LPLIPAL1E140), EC 3.1.1.5
   1-Acyl-sn-glycero-3-phosphoethanolamine (n-C14:0) + H2O => sn-Glycero-3-phosphoethanolamine + H+ + tetradecanoate (n-C14:0)  (cytosol)
   Genes: Erwinia_rhapontici_BIGb0435__.RAST.CDS.4752

157. Lysophospholipase L1 (2-acylglycerophosphoethanolamine, n-C14:1) (LPLIPAL1E141), EC 3.1.1.5
   1-Acyl-sn-glycero-3-phosphoethanolamine (n-C14:1) + H2O => sn-Glycero-3-phosphoethanolamine + H+ + tetradecenoate (n-C14:1)  (cytosol)
   Genes: Erwinia_rhapontici_BIGb0435__.RAST.CDS.4752

158. Lysophospholipase L1 (2-acylglycerophosphoethanolamine, n-C16:0) (LPLIPAL1E160), EC 3.1.1.5
   1-Acyl-sn-glycero-3-phosphoethanolamine (n-C16:0) + H2O => sn-Glycero-3-phosphoethanolamine + H+ + Hexadecanoate (n-C16:0)  (cytosol)
   Genes: Erwinia_rhapontici_BIGb0435__.RAST.CDS.4752

159. Lysophospholipase L1 (2-acylglycerophosphoethanolamine, n-C16:1) (LPLIPAL1E161), EC 3.1.1.5
   1-Acyl-sn-glycero-3-phosphoethanolamine (n-C16:1) + H2O => sn-Glycero-3-phosphoethanolamine + H+ + Hexadecenoate (n-C16:1)  (cytosol)
   Genes: Erwinia_rhapontici_BIGb0435__.RAST.CDS.4752

160. Lysophospholipase L1 (2-acylglycerophosphoethanolamine, n-C18:0) (LPLIPAL1E180), EC 3.1.1.5
   1-Acyl-sn-glycero-3-phosphoethanolamine (n-C18:0) + H2O => sn-Glycero-3-phosphoethanolamine + H+ + octadecanoate (n-C18:0)  (cytosol)
   Genes: Erwinia_rhapontici_BIGb0435__.RAST.CDS.4752

161. Lysophospholipase L1 (2-acylglycerophosphoethanolamine, n-C18:1) (LPLIPAL1E181), EC 3.1.1.5
   1-Acyl-sn-glycero-3-phosphoethanolamine (n-C18:1) + H2O => sn-Glycero-3-phosphoethanolamine + H+ + octadecenoate (n-C18:1)  (cytosol)
   Genes: Erwinia_rhapontici_BIGb0435__.RAST.CDS.4752

162. Lysophospholipase L1 (2-acylglycerophosphoglycerol, n-C12:0) (LPLIPAL1G120), EC 3.1.1.5
   1-Acyl-sn-glycero-3-phosphoglycerol (n-C12:0) + H2O => laurate + Glycerophosphoglycerol + H+  (cytosol)
   Genes: Erwinia_rhapontici_BIGb0435__.RAST.CDS.4752

163. Glycerophosphodiester phosphodiesterase (Glycerophosphoglycerol) (GPDDA4), EC 3.1.4.46
   Glycerophosphoglycerol + H2O => Glycerol 3-phosphate + Glycerol + H+  (cytosol)
   Genes: Erwinia_rhapontici_BIGb0435__.RAST.CDS.4520 or Erwinia_rhapontici_BIGb0435__.RAST.CDS.4750

164. Lysophospholipase L1 (2-acylglycerophosphoglycerol, n-C14:0) (LPLIPAL1G140), EC 3.1.1.5
   1-Acyl-sn-glycero-3-phosphoglycerol (n-C14:0) + H2O => Glycerophosphoglycerol + H+ + tetradecanoate (n-C14:0)  (cytosol)
   Genes: Erwinia_rhapontici_BIGb0435__.RAST.CDS.4752

165. Lysophospholipase L1 (2-acylglycerophosphoglycerol, n-C14:1) (LPLIPAL1G141), EC 3.1.1.5
   1-Acyl-sn-glycero-3-phosphoglycerol (n-C14:1) + H2O => Glycerophosphoglycerol + H+ + tetradecenoate (n-C14:1)  (cytosol)
   Genes: Erwinia_rhapontici_BIGb0435__.RAST.CDS.4752

166. Lysophospholipase L1 (2-acylglycerophosphoglycerol, n-C16:0) (LPLIPAL1G160), EC 3.1.1.5
   1-Acyl-sn-glycero-3-phosphoglycerol (n-C16:0) + H2O => Glycerophosphoglycerol + H+ + Hexadecanoate (n-C16:0)  (cytosol)
   Genes: Erwinia_rhapontici_BIGb0435__.RAST.CDS.4752

167. Lysophospholipase L1 (2-acylglycerophosphoglycerol, n-C16:1) (LPLIPAL1G161), EC 3.1.1.5
   1-Acyl-sn-glycero-3-phosphoglycerol (n-C16:1) + H2O => Glycerophosphoglycerol + H+ + Hexadecenoate (n-C16:1)  (cytosol)
   Genes: Erwinia_rhapontici_BIGb0435__.RAST.CDS.4752

168. Lysophospholipase L1 (2-acylglycerophosphoglycerol, n-C18:0) (LPLIPAL1G180), EC 3.1.1.5
   1-Acyl-sn-glycero-3-phosphoglycerol (n-C18:0) + H2O => Glycerophosphoglycerol + H+ + octadecanoate (n-C18:0)  (cytosol)
   Genes: Erwinia_rhapontici_BIGb0435__.RAST.CDS.4752

169. Lysophospholipase L1 (2-acylglycerophosphoglycerol, n-C18:1) (LPLIPAL1G181), EC 3.1.1.5
   1-Acyl-sn-glycero-3-phosphoglycerol (n-C18:1) + H2O => Glycerophosphoglycerol + H+ + octadecenoate (n-C18:1)  (cytosol)
   Genes: Erwinia_rhapontici_BIGb0435__.RAST.CDS.4752

170. Lysophospholipase L2 (2-acylglycerophosphotidate, n-C12:0) (LPLIPAL2A120), EC 3.1.1.5
   2-dodecanoyl-sn-glycerol 3-phosphate + H2O => laurate + Glycerol 3-phosphate + 2 H+  (cytosol)
   Genes: Erwinia_rhapontici_BIGb0435__.RAST.CDS.4752

171. Lysophospholipase L2 (2-acylglycerophosphotidate, n-C14:0) (LPLIPAL2A140), EC 3.1.1.5
   2-tetradecanoyl-sn-glycerol 3-phosphate + H2O => Glycerol 3-phosphate + 2 H+ + tetradecanoate (n-C14:0)  (cytosol)
   Genes: Erwinia_rhapontici_BIGb0435__.RAST.CDS.4752

172. Lysophospholipase L2 (2-acylglycerophosphotidate, n-C14:1) (LPLIPAL2A141), EC 3.1.1.5
   2-tetradec-7-enoyl-sn-glycerol 3-phosphate + H2O => Glycerol 3-phosphate + 2 H+ + tetradecenoate (n-C14:1)  (cytosol)
   Genes: Erwinia_rhapontici_BIGb0435__.RAST.CDS.4752

173. Lysophospholipase L2 (2-acylglycerophosphotidate, n-C16:0) (LPLIPAL2A160), EC 3.1.1.5
   2-hexadecanoyl-sn-glycerol 3-phosphate + H2O => Glycerol 3-phosphate + 2 H+ + Hexadecanoate (n-C16:0)  (cytosol)
   Genes: Erwinia_rhapontici_BIGb0435__.RAST.CDS.4752

174. Lysophospholipase L2 (2-acylglycerophosphotidate, n-C16:1) (LPLIPAL2A161), EC 3.1.1.5
   2-hexadec-9-enoyl-sn-glycerol 3-phosphate + H2O => Glycerol 3-phosphate + 2 H+ + Hexadecenoate (n-C16:1)  (cytosol)
   Genes: Erwinia_rhapontici_BIGb0435__.RAST.CDS.4752

175. Lysophospholipase L2 (2-acylglycerophosphotidate, n-C18:0) (LPLIPAL2A180), EC 3.1.1.5
   2-octadecanoyl-sn-glycerol 3-phosphate + H2O => Glycerol 3-phosphate + 2 H+ + octadecanoate (n-C18:0)  (cytosol)
   Genes: Erwinia_rhapontici_BIGb0435__.RAST.CDS.4752

176. Lysophospholipase L2 (2-acylglycerophosphotidate, n-C18:1) (LPLIPAL2A181), EC 3.1.1.5
   2-octadec-11-enoyl-sn-glycerol 3-phosphate + H2O => Glycerol 3-phosphate + 2 H+ + octadecenoate (n-C18:1)  (cytosol)
   Genes: Erwinia_rhapontici_BIGb0435__.RAST.CDS.4752

177. Lysophospholipase L2 (2-acylglycerophosphoethanolamine, n-C12:0) (LPLIPAL2E120), EC 3.1.1.5
   2-Acyl-sn-glycero-3-phosphoethanolamine (n-C12:0) + H2O => laurate + sn-Glycero-3-phosphoethanolamine + H+  (cytosol)
   Genes: Erwinia_rhapontici_BIGb0435__.RAST.CDS.4752

178. Lysophospholipase L2 (2-acylglycerophosphoethanolamine, n-C14:0) (LPLIPAL2E140), EC 3.1.1.5
   2-Acyl-sn-glycero-3-phosphoethanolamine (n-C14:0) + H2O => sn-Glycero-3-phosphoethanolamine + H+ + tetradecanoate (n-C14:0)  (cytosol)
   Genes: Erwinia_rhapontici_BIGb0435__.RAST.CDS.4752

179. Lysophospholipase L2 (2-acylglycerophosphoethanolamine, n-C14:1) (LPLIPAL2E141), EC 3.1.1.5
   2-Acyl-sn-glycero-3-phosphoethanolamine (n-C14:1) + H2O => sn-Glycero-3-phosphoethanolamine + H+ + tetradecenoate (n-C14:1)  (cytosol)
   Genes: Erwinia_rhapontici_BIGb0435__.RAST.CDS.4752

180. Lysophospholipase L2 (2-acylglycerophosphoethanolamine, n-C16:0) (LPLIPAL2E160), EC 3.1.1.5
   2-Acyl-sn-glycero-3-phosphoethanolamine (n-C16:0) + H2O => sn-Glycero-3-phosphoethanolamine + H+ + Hexadecanoate (n-C16:0)  (cytosol)
   Genes: Erwinia_rhapontici_BIGb0435__.RAST.CDS.4752

181. Lysophospholipase L2 (2-acylglycerophosphoethanolamine, n-C16:1) (LPLIPAL2E161), EC 3.1.1.5
   2-Acyl-sn-glycero-3-phosphoethanolamine (n-C16:1) + H2O => sn-Glycero-3-phosphoethanolamine + H+ + Hexadecenoate (n-C16:1)  (cytosol)
   Genes: Erwinia_rhapontici_BIGb0435__.RAST.CDS.4752

182. Lysophospholipase L2 (2-acylglycerophosphoethanolamine, n-C18:0) (LPLIPAL2E180), EC 3.1.1.5
   2-Acyl-sn-glycero-3-phosphoethanolamine (n-C18:0) + H2O => sn-Glycero-3-phosphoethanolamine + H+ + octadecanoate (n-C18:0)  (cytosol)
   Genes: Erwinia_rhapontici_BIGb0435__.RAST.CDS.4752

183. Lysophospholipase L2 (2-acylglycerophosphoethanolamine, n-C18:1) (LPLIPAL2E181), EC 3.1.1.5
   2-Acyl-sn-glycero-3-phosphoethanolamine (n-C18:1) + H2O => sn-Glycero-3-phosphoethanolamine + H+ + octadecenoate (n-C18:1)  (cytosol)
   Genes: Erwinia_rhapontici_BIGb0435__.RAST.CDS.4752

184. Lysophospholipase L2 (2-acylglycerophosphoglycerol, n-C12:0) (LPLIPAL2G120), EC 3.1.1.5
   2-Acyl-sn-glycero-3-phosphoglycerol (n-C12:0) + H2O => laurate + Glycerophosphoglycerol + H+  (cytosol)
   Genes: Erwinia_rhapontici_BIGb0435__.RAST.CDS.4752

185. Lysophospholipase L2 (2-acylglycerophosphoglycerol, n-C14:0) (LPLIPAL2G140), EC 3.1.1.5
   2-Acyl-sn-glycero-3-phosphoglycerol (n-C14:0) + H2O => Glycerophosphoglycerol + H+ + tetradecanoate (n-C14:0)  (cytosol)
   Genes: Erwinia_rhapontici_BIGb0435__.RAST.CDS.4752

186. Lysophospholipase L2 (2-acylglycerophosphoglycerol, n-C14:1) (LPLIPAL2G141), EC 3.1.1.5
   2-Acyl-sn-glycero-3-phosphoglycerol (n-C14:1) + H2O => Glycerophosphoglycerol + H+ + tetradecenoate (n-C14:1)  (cytosol)
   Genes: Erwinia_rhapontici_BIGb0435__.RAST.CDS.4752

187. Lysophospholipase L2 (2-acylglycerophosphoglycerol, n-C16:0) (LPLIPAL2G160), EC 3.1.1.5
   2-Acyl-sn-glycero-3-phosphoglycerol (n-C16:0) + H2O => Glycerophosphoglycerol + H+ + Hexadecanoate (n-C16:0)  (cytosol)
   Genes: Erwinia_rhapontici_BIGb0435__.RAST.CDS.4752

188. Lysophospholipase L2 (2-acylglycerophosphoglycerol, n-C16:1) (LPLIPAL2G161), EC 3.1.1.5
   2-Acyl-sn-glycero-3-phosphoglycerol (n-C16:1) + H2O => Glycerophosphoglycerol + H+ + Hexadecenoate (n-C16:1)  (cytosol)
   Genes: Erwinia_rhapontici_BIGb0435__.RAST.CDS.4752

189. Lysophospholipase L2 (2-acylglycerophosphoglycerol, n-C18:0) (LPLIPAL2G180), EC 3.1.1.5
   2-Acyl-sn-glycero-3-phosphoglycerol (n-C18:0) + H2O => Glycerophosphoglycerol + H+ + octadecanoate (n-C18:0)  (cytosol)
   Genes: Erwinia_rhapontici_BIGb0435__.RAST.CDS.4752

190. Lysophospholipase L2 (2-acylglycerophosphoglycerol, n-C18:1) (LPLIPAL2G181), EC 3.1.1.5
   2-Acyl-sn-glycero-3-phosphoglycerol (n-C18:1) + H2O => Glycerophosphoglycerol + H+ + octadecenoate (n-C18:1)  (cytosol)
   Genes: Erwinia_rhapontici_BIGb0435__.RAST.CDS.4752